A KEGG organism pathway
Organism: Dactylosporangium vinaceum NRRL B-16297 (Prokaryotes > Bacteria > Actinomycetota > Dactylosporangium)
Projected from a reference pathway through KEGG orthologs, so not all of it need apply to this organism.

Genes
- Dvina_00885: NADH-quinone oxidoreductase subunit
- ndhC (Dvina_03890): NADH-quinone oxidoreductase subunit
- Dvina_00890: NADH-quinone oxidoreductase subunit
- Dvina_50020: NADH-quinone oxidoreductase subunit
- Dvina_00895: NADH-quinone oxidoreductase subunit

Name of this pathway: Oxidative phosphorylation - Dactylosporangium vinaceum NRRL B-16297
KEGG pathway dvc00190
Class: Metabolism > Energy metabolism

Modules complete in this genome
- NADH:quinone oxidoreductase, prokaryotes (M00144)
- Cytochrome bc1 complex respiratory unit (M00151)
- Cytochrome c oxidase, prokaryotes (M00155)
- F-type ATPase, prokaryotes and chloroplasts (M00157)
